Gluconeogenesis in Rhodovarius crocodyli

Class: Carbohydrate biosynthesis. Proteins placed by automatic annotation (unreviewed entries).

Member: glucose-6-phosphate isomerase (EC 5.3.1.9). Genes: pgi (EOD42_15135, A0A437MD96)
  alpha-D-glucose 6-phosphate = beta-D-fructose 6-phosphate [RHEA:11816]
Member: triose-phosphate isomerase (EC 5.3.1.1). Genes: tpiA (EOD42_24470, A0A437LX15)
  D-glyceraldehyde 3-phosphate = dihydroxyacetone phosphate [RHEA:18585]
Member: phosphoenolpyruvate carboxykinase (ATP) (EC 4.1.1.49). Genes: pckA (EOD42_09670, A0A437MGE4)
  oxaloacetate + ATP = phosphoenolpyruvate + ADP + CO2 [RHEA:18617]
